# Sphingolipid metabolism - Pectobacterium punjabense
KEGG pathway ppuj00600
Organism: Pectobacterium punjabense (Prokaryotes > Bacteria > Enterobacteria > Pectobacterium)
Genes are placed on KEGG's reference pathway by orthology. The organism may not use every step.
Class: Metabolism > Lipid metabolism

Reactions
  Digalactosylceramide => Galactosylceramide. Digalactosylceramide + H2O <=> Galactosylceramide + D-Galactose (R04019, EC 3.2.1.22). Catalysed by alpha-galactosidase: E2566_03690.
  Lactosylceramide => Glucosylceramide. Lactosylceramide + H2O <=> Glucosylceramide + D-Galactose (R03355, EC 3.2.1.23). Catalysed by beta-galactosidase: E2566_07480.
  alpha-D-Galactosyl-(1->4)-beta-D-galactosyl-(1->4)-beta-D-glucosyl-(1<->1)-ceramide => Lactosylceramide. alpha-D-Galactosyl-(1->4)-beta-D-galactosyl-(1->4)-beta-D-glucosyl-(1<->1)-ceramide + H2O <=> D-Galactose + Lactosylceramide (R03618, EC 3.2.1.22). Catalysed by alpha-galactosidase: E2566_03690.
